Organism: Adhaeribacter swui. Proteins placed by automatic annotation (unreviewed entries).

Sub-pathway: 3-deoxy-D-manno-octulosonate from D-ribulose 5-phosphate
Step 2 of 3: 3-deoxy-8-phosphooctulonate synthase (EC 2.5.1.55). Genes: kdsA (HUW51_21530, A0A7G7GDD6)
  D-arabinose 5-phosphate + phosphoenolpyruvate + H2O = 3-deoxy-alpha-D-manno-2-octulosonate-8-phosphate + phosphate [RHEA:14053]

Pathway: 3-deoxy-D-manno-octulosonate biosynthesis (carbohydrate biosynthesis) in Adhaeribacter swui.
